Organism: Lactiplantibacillus plantarum WCFS1. Proteins placed by automatic annotation (unreviewed entries).

Sub-pathway: L-homoserine from L-aspartate
Step 1 of 3: aspartate kinase (EC 2.7.2.4). Genes: thrA1 (lp_0979, F9UMH0), thrA2 (lp_2308, F9UQL8)
  L-aspartate + ATP = 4-phospho-L-aspartate + ADP [RHEA:23776]
Step 2 of 3: aspartate-semialdehyde dehydrogenase (EC 1.2.1.11). Genes: asd1 (lp_1346, F9UNB1), asd2 (lp_2570, F9UR85)
  L-aspartate 4-semialdehyde + phosphate + NADP(+) = 4-phospho-L-aspartate + NADPH + H(+) [RHEA:24284]
Step 3 of 3: homoserine dehydrogenase (EC 1.1.1.3). Genes: hom2 (lp_0571, F9UL42), hom1 (lp_2535, F9UR57)
  L-homoserine + NADP(+) = L-aspartate 4-semialdehyde + NADPH + H(+) [RHEA:15761]

Sub-pathway: O-acetyl-L-homoserine from L-homoserine
Step 1 of 1: homoserine O-acetyltransferase (EC 2.3.1.31). Genes: metA (lp_2537, F9UR59)
  L-homoserine + acetyl-CoA = O-acetyl-L-homoserine + CoA [RHEA:13701]

Pathway: L-methionine biosynthesis via de novo pathway (amino-acid biosynthesis) in Lactiplantibacillus plantarum WCFS1.
